# Styrene degradation - Pseudomonas phoenicis 1P02AnB
KEGG pathway pphz00643
Organism: Pseudomonas phoenicis 1P02AnB
Derived from the reference map by orthology, which does not show that the pathway is active here.
Only part of this genome's gene assignments is listed here.
Class: Metabolism > Xenobiotics biodegradation and metabolism

Reactions
  4-Maleylacetoacetate <=> 4-Fumarylacetoacetate (R03181, EC 5.2.1.2). Catalysed by maleylacetoacetate isomerase: maiA (AA0Z93_11440).
  Acrylic acid => Propenoyl-CoA. Acetyl-CoA + Acrylic acid <=> Acetate + Propenoyl-CoA (R05509, EC 2.8.3.12). Catalysed by glutaconate CoA-transferase, subunit B: AA0Z93_12900.
